Organism: Ottowia oryzae. Proteins placed by automatic annotation (unreviewed entries).

Sub-pathway: phosphatidylethanolamine from CDP-diacylglycerol
Step 2 of 2: phosphatidylserine decarboxylase (EC 4.1.1.65). Genes: psd (C6570_05205, A0A2S0MCW1)
  a 1,2-diacyl-sn-glycero-3-phospho-L-serine + H(+) = a 1,2-diacyl-sn-glycero-3-phosphoethanolamine + CO2 [RHEA:20828]

Pathway: phosphatidylethanolamine biosynthesis (phospholipid metabolism) in Ottowia oryzae.
